A KEGG organism pathway
Organism: Camelus ferus (Wild Bactrian camel) (Eukaryotes > Animals > Mammals > Artiodactyla)
The steps and any description are KEGG's general ones. This genome's genes are matched to them by orthology.

## Interactions and regulation (reference wiring, genes placed by orthology)
FASLG activates FAS.
102504730 [MHC1] group (102504730 [MHC1], 102507402 [MHC1], 102508006 [MHC1], 102516242 [MHC1], 102517613 [MHC1], 106730534 [MHC1], 116658362 [MHC1], 116658363 [MHC1]) activates 102514844 [TRAV].
CD80/CD86 activates CD28.
102504915 [MHC2] group (102504915 [MHC2], 102505185 [MHC2], 102505437 [MHC2], 102505705 [MHC2], 102505959 [MHC2], 102506463 [MHC2], 102518427 [MHC2], 102518654 [MHC2], 102518911 [MHC2], 102519145 [MHC2], 102520356 [MHC2], 102520825 [MHC2], 102521074 [MHC2], 106728450 [MHC2]) activates 102514844 [TRAV].
102504730 [MHC1] group has lost its interaction with 102513525 [KIR3DL]/102521616 [KLRC1]/102512731 [KLRD1].

## Genes
102518273: granzyme B [K01353; EC 3.4.21.79]
116664195: mast cell protease 1A-like [K01353; EC 3.4.21.79]
116664198: mast cell protease 1A-like [K01353; EC 3.4.21.79]
TNF (102510424): tumor necrosis factor [K03156]
IL1A (102521743): interleukin-1 alpha [K04383]
FASLG (102503604): tumor necrosis factor ligand superfamily member 6 [K04389]
FAS (102518538): tumor necrosis factor receptor superfamily member 6 isoform X1 [K04390]
IL1B (102521979): interleukin-1 beta [K04519]
IFNG (102504614): interferon gamma [K04687]
IL6 (102515320): interleukin-6 [K05405]
CD80 (102524123): T-lymphocyte activation antigen CD80 isoform X3 [K05412]
CD86 (102521515): T-lymphocyte activation antigen CD86 isoform X1 [K05413]
IL2 (102514894): interleukin-2 [K05429]
CD28 (102507848): T-cell-specific surface glycoprotein CD28 [K06470]
102512731: natural killer cells antigen CD94 isoform X2 [K06516]
102521616: LOW QUALITY PROTEIN: NKG2-A/NKG2-B type II integral membrane protein-like [K06541]
102504730: patr class I histocompatibility antigen, B-1 alpha chain isoform X1 [K06751]
102507402: H-2 class I histocompatibility antigen, Q10 alpha chain [K06751]
102508006: BOLA class I histocompatibility antigen, alpha chain BL3-7 isoform X1 [K06751]
102516242: HLA class I histocompatibility antigen, B alpha chain-like isoform X1 [K06751]
102517613: patr class I histocompatibility antigen, A-126 alpha chain-like isoform X1 [K06751]
106730534: saoe class I histocompatibility antigen, A alpha chain-like isoform X1 [K06751]
116658362: BOLA class I histocompatibility antigen, alpha chain BL3-7-like isoform X1 [K06751]
116658363: LOW QUALITY PROTEIN: class I histocompatibility antigen, Gogo-B*0102 alpha chain-like [K06751]
102504915: HLA class II histocompatibility antigen, DP beta 1 chain [K06752]
102505185: HLA class II histocompatibility antigen, DP alpha 1 chain [K06752]
102505437: HLA class II histocompatibility antigen, DO alpha chain [K06752]
102505705: HLA class II histocompatibility antigen, DM alpha chain isoform X1 [K06752]
102505959: HLA class II histocompatibility antigen, DM beta chain [K06752]
102506463: LOW QUALITY PROTEIN: boLa class II histocompatibility antigen, DQB*0101 beta chain [K06752]
102518427: HLA class II histocompatibility antigen, DRB1 beta chain isoform X2 [K06752]
102518654: DLA class II histocompatibility antigen, DR-1 beta chain-like [K06752]
102518911: SLA class II histocompatibility antigen, DQ haplotype D alpha chain [K06752]
102519145: HLA class II histocompatibility antigen, DO beta chain [K06752]
102520356: mamu class II histocompatibility antigen, DR alpha chain [K06752]
102520825: LOW QUALITY PROTEIN: SLA class II histocompatibility antigen, DQ haplotype D alpha chain-like [K06752]
102521074: DLA class II histocompatibility antigen, DR-1 beta chain [K06752]
106728450: SLA class II histocompatibility antigen, DQ haplotype C beta chain-like [K06752]
PRF1 (102506470): perforin 1 [K07818]
102513525: LOW QUALITY PROTEIN: putative killer cell immunoglobulin-like receptor like protein KIR3DP1 [K07980]
102514844: T cell receptor alpha chain V region [K10784]

Name of this pathway: Graft-versus-host disease - Camelus ferus (Wild Bactrian camel)
KEGG pathway cfr05332
Class: Human Diseases > Immune disease
